Organism: Skermanella aerolata. Proteins placed by automatic annotation (unreviewed entries).

Other members. Genes: acuC1 (SAE02_31000, A0A512DR28)

Pathway: acetoin degradation (ketone degradation) in Skermanella aerolata.
